Organism: Cetobacterium somerae CS2105-BJ, genome GCF_022430525.1 (Fusobacteriota); 2 of 9 orthologous groups of one pathway present.

- AarF, Probable protein kinase of UbiI (COG0661): MKD34_RS00570 (WP_240219211.1, 405 aa)
- UbiG, 2-polyprenyl-6-hydroxyphenol methylase (COG2227; EC 2.1.1.222): MKD34_RS12485 (WP_240221854.1, 243 aa)
Not found in this genome: UbiC (COG3161), UbiA (COG0382), UbiD (COG0043), UbiX (COG0163), UbiH (COG0654), COQ7 (COG2941), COQ4 (COG5031)

Pathway or system: Ubiquinone biosynthesis.
